# DNA damage response > nucleotide excision repair (NER) > global genome nucleotide excision repair (GG-NER) > DNA repair protein (XPC)

Organism: Oryza alta
Source: MapMan bin assignment (PLAZA 5.0)

Genes assigned to this bin (3):
- GWHGAZTO048564
- GWHGAZTO095159
- GWHGAZTO095160

Identifier: 14.6.1.2
Parent bin: DNA damage response > nucleotide excision repair (NER) > global genome nucleotide excision repair (GG-NER)
